Nitrotoluene degradation in unclassified Prevotellaceae (metagenomic species pangenome msp_0972)
Subsystem of Gut microbiome atlas model msp_0972, a genome-scale metabolic model of unclassified Prevotellaceae (metagenomic species pangenome msp_0972). It holds 3 reactions.
The model file names no subsystems; reactions are grouped by the subsystem or pathway that their identifiers have in BiGG, VMH, KEGG or MetaCyc, so a group may be only a fragment of its pathway.

1. rxn07804, EC 1.-.-.-
   2 NADPH + 2 H+ + Trinitrotoluene -> H2O + 2 NADP + 4-Hydroxylamino-2,6-dinitrotoluene  (cytosol)

2. rxn07807, EC 1.-.-.-
   2 NADH + 2 H+ + Trinitrotoluene -> H2O + 2 NAD + 4-Hydroxylamino-2,6-dinitrotoluene  (cytosol)

3. rxn07832, EC 1.-.-.-
   2 NADH + 2 H+ + Trinitrotoluene <-> H2O + 2 NAD + 2-Hydroxylamino-4,6-dinitrotoluene  (cytosol)